Organism: Streptomyces globosus. Proteins placed by automatic annotation (unreviewed entries).

Sub-pathway: L-ectoine from L-aspartate 4-semialdehyde
Step 1 of 3: diaminobutyrate--2-oxoglutarate transaminase (EC 2.6.1.76). Genes: ectB (C0216_09935, A0A344TYL9)
  L-2,4-diaminobutanoate + 2-oxoglutarate = L-aspartate 4-semialdehyde + L-glutamate [RHEA:11160]
Step 2 of 3: diaminobutyrate acetyltransferase (EC 2.3.1.178). Genes: ectA (C0216_09940, A0A344TYM0)
  L-2,4-diaminobutanoate + acetyl-CoA = (2S)-4-acetamido-2-aminobutanoate + CoA + H(+) [RHEA:16901]
Step 3 of 3: ectoine synthase (EC 4.2.1.108). Genes: ectC (C0216_09930, A0A344TYL8), C0216_31275 (A0A344UAS2)
  (2S)-4-acetamido-2-aminobutanoate = L-ectoine + H2O [RHEA:17281]

Pathway: ectoine biosynthesis (amine and polyamine biosynthesis) in Streptomyces globosus.
